A KEGG organism pathway
Organism: Plasmodium berghei (Eukaryotes > Protists > Alveolates > Apicomplexans)
The steps and any description are KEGG's general ones. This genome's genes are matched to them by orthology.

Reactions
  2-Aminoethylphosphonate => CMP-2-aminoethylphosphonate. CTP + 2-Aminoethylphosphonate <=> Diphosphate + CMP-2-aminoethylphosphonate (R04247, EC 2.7.7.14). Catalysed by ethanolamine-phosphate cytidylyltransferase: PBANKA_1360500 (55151961).
  CMP-2-aminoethylphosphonate => Diacylglyceryl-2-aminoethylphosphonate. CMP-2-aminoethylphosphonate + 1,2-Diacyl-sn-glycerol <=> CMP + Diacylglyceryl-2-aminoethylphosphonate (R04920, EC 2.7.8.1). Catalysed by ethanolaminephosphotransferase: PBANKA_1127000 (55150636).
  N-Trimethyl-2-aminoethylphosphonate => CMP-N-trimethyl-2-aminoethylphosphonate. CTP + N-Trimethyl-2-aminoethylphosphonate <=> Diphosphate + CMP-N-trimethyl-2-aminoethylphosphonate (R02590, EC 2.7.7.15). Catalysed by choline-phosphate cytidylyltransferase: PBANKA_1415100 (55152182).

The pathway described above: Phosphonate and phosphinate metabolism - Plasmodium berghei
KEGG pathway pbe00440
Class: Metabolism > Metabolism of other amino acids

Natural products containing carbon-phosphorous bonds, so-called C-P compounds, are derivatives of phosphonate and phosphinate with substitution of alkyl group for hydrogen of phosphorus-hydrogen bonds. C-P compounds have been found in many organisms, but only protists and bacteria, mostly Actinobacteria, have biosynthetic capacity. A common reaction in the biosynthetic pathway is C-P bond forming reaction from phosphoenolpyruvate (PEP) to phosphonopyruvate (PnPy) catalyzed by PEP phosphomutase. 2-Aminoethylphosphonate (AEP) is the most abundant C-P compound in the natural world. AEP derivatives include phosphonoprotein, phosphonoglycan, and phosphonolipid. Other known C-P compounds are bioactive substances used in medicine (antibiotics) and agriculture (herbicide) such as fosfomycin, FR-33289, rhizocticin, and bialaphos.
